# Carbohydrate metabolism > starch metabolism > degradation > dephosphorylation

Organism: Vaccinium macrocarpon
Source: MapMan bin assignment (PLAZA 5.0)

Carbohydrate metabolism > starch metabolism > degradation > dephosphorylation > phosphoglucan phosphatase (SEX4) (1):
vmacro07208

Carbohydrate metabolism > starch metabolism > degradation > dephosphorylation > phosphoglucan phosphatase (LSF2) (1):
- vmacro06931

Carbohydrate metabolism > starch metabolism > degradation > dephosphorylation > alpha-amylase-binding scaffold protein (LSF1) (1):
vmacro05834

Identifier: 3.2.3.2
Parent bin: Carbohydrate metabolism > starch metabolism > degradation
Child terms with annotated genes: Carbohydrate metabolism > starch metabolism > degradation > dephosphorylation > phosphoglucan phosphatase (SEX4) (1); Carbohydrate metabolism > starch metabolism > degradation > dephosphorylation > phosphoglucan phosphatase (LSF2) (1); Carbohydrate metabolism > starch metabolism > degradation > dephosphorylation > alpha-amylase-binding scaffold protein (LSF1) (1)
